Protein homeostasis > ubiquitin-proteasome system > ubiquitin-fold protein conjugation > RUB/NEDD8 conjugation (neddylation) > RUB activating E1 heterodimer
Tripterygium wilfordii, MapMan bin assignment (PLAZA 5.0)

Identifier: 19.2.2.3.2
Parent bin: Protein homeostasis > ubiquitin-proteasome system > ubiquitin-fold protein conjugation > RUB/NEDD8 conjugation (neddylation)
Child terms with annotated genes: Protein homeostasis > ubiquitin-proteasome system > ubiquitin-fold protein conjugation > RUB/NEDD8 conjugation (neddylation) > RUB activating E1 heterodimer > large component ECR1 (2); Protein homeostasis > ubiquitin-proteasome system > ubiquitin-fold protein conjugation > RUB/NEDD8 conjugation (neddylation) > RUB activating E1 heterodimer > small component AXR1/AXL (1)

Protein homeostasis > ubiquitin-proteasome system > ubiquitin-fold protein conjugation > RUB/NEDD8 conjugation (neddylation) > RUB activating E1 heterodimer > large component ECR1 (2):
- TWI09G1150
- TWI73G0956

Protein homeostasis > ubiquitin-proteasome system > ubiquitin-fold protein conjugation > RUB/NEDD8 conjugation (neddylation) > RUB activating E1 heterodimer > small component AXR1/AXL (1):
TWI36G1050
